Ubiquinone biosynthesis in Kumtagia ephedrae

Class: Cofactor biosynthesis. Proteins placed by automatic annotation (unreviewed entries).

Member: 4-hydroxybenzoate polyprenyltransferase (EC 2.5.1.39). Genes: ubiA (C7I84_08055, A0A2P7SJ72)
  all-trans-octaprenyl diphosphate + 4-hydroxybenzoate = 4-hydroxy-3-(all-trans-octaprenyl)benzoate + diphosphate [RHEA:27782]
Member: 2-methoxy-6-polyprenyl-1,4-benzoquinol methylase (EC 2.1.1.201); demethylmenaquinone methyltransferase (EC 2.1.1.163). Genes: ubiE (C7I84_22785, A0A2P7RZS3)
  a 2-methoxy-6-(all-trans-polyprenyl)benzene-1,4-diol + S-adenosyl-L-methionine = a 5-methoxy-2-methyl-3-(all-trans-polyprenyl)benzene-1,4-diol + S-adenosyl-L-homocysteine + H(+) [RHEA:28286]
  a 2-demethylmenaquinol + S-adenosyl-L-methionine = a menaquinol + S-adenosyl-L-homocysteine + H(+) [RHEA:42640]
Member: 3-demethylubiquinol 3-O-methyltransferase (EC 2.1.1.64); 2-polyprenyl-6-hydroxyphenol methylase (EC 2.1.1.222). Genes: ubiG (C7I84_28150, A0A2P7RKP5)
  a 3-demethylubiquinol + S-adenosyl-L-methionine = a ubiquinol + S-adenosyl-L-homocysteine + H(+) [RHEA:44380]
  a 3-(all-trans-polyprenyl)benzene-1,2-diol + S-adenosyl-L-methionine = a 2-methoxy-6-(all-trans-polyprenyl)phenol + S-adenosyl-L-homocysteine + H(+) [RHEA:31411]
Other members. Genes: C7I84_26425 (A0A2P7RQT7), ubiB (C7I84_22780, A0A2P7RZT0), C7I84_05205 (A0A2P7SPF1)
